MapMan bin: Enzyme classification > EC_4 lyases > EC_4.1 carbon-carbon lyase
Species: Zea mays
Database: MapMan bin assignment (PLAZA 5.0)
Identifier: 50.4.1
Parent bin: Enzyme classification > EC_4 lyases

Genes assigned to this bin (1):
- LOC542261 (aldolase 1)
